Organism: Carbonactinospora thermoautotrophica. Proteins placed by automatic annotation (unreviewed entries).

Member: thymidylate synthase (FAD) (EC 2.1.1.148). Genes: thyX (LI90_1369, A0A132NF47)
  dUMP + (6R)-5,10-methylene-5,6,7,8-tetrahydrofolate + NADPH + H(+) = dTMP + (6S)-5,6,7,8-tetrahydrofolate + NADP(+) [RHEA:29043]

Pathway: dTTP biosynthesis (pyrimidine metabolism) in Carbonactinospora thermoautotrophica.
